Organism: Enterobacter cloacae subsp. cloacae ATCC 13047. Proteins placed by automatic annotation (unreviewed entries).

Sub-pathway: dUMP from dCTP (dUTP route)
Step 1 of 2: dCTP deaminase (EC 3.5.4.13). Genes: dcd (ECL_03388, A0A0H3CQW5)
  dCTP + H2O + H(+) = dUTP + NH4(+) [RHEA:22680]
Step 2 of 2: dUTP diphosphatase (EC 3.6.1.23). Genes: dut (ECL_00121, A0A0H3CDN4)
  dUTP + H2O = dUMP + diphosphate + H(+) [RHEA:10248]

Pathway: dUMP biosynthesis (pyrimidine metabolism) in Enterobacter cloacae subsp. cloacae ATCC 13047.
